# Vesicle trafficking > post-Golgi trafficking > vesicle tethering > Golgin-mediated tethering > golgin (GC6)

Organism: Ananas comosus
Source: MapMan bin assignment (PLAZA 5.0)

Genes assigned to this bin (1):
- Aco006379

Identifier: 22.3.4.10.7
Parent bin: Vesicle trafficking > post-Golgi trafficking > vesicle tethering > Golgin-mediated tethering
